Membrane Lipid Metabolism in Atopobacter phocae ATCC BAA 285
Subsystem of EMBL GEMs Atopobacter phocae ATCC BAA 285, a genome-scale metabolic model of Atopobacter phocae ATCC BAA 285. It holds 15 reactions and 1 gene.
The model file names no subsystems; reactions are grouped by the subsystem or pathway that their identifiers have in BiGG, VMH, KEGG or MetaCyc, so a group may be only a fragment of its pathway.

- 2 Acetyl-CoA ⇌ Acetoacetyl-CoA + Coenzyme A in the cytosol. Acetyl-CoA C-acetyltransferase (EC 2.3.1.9), encoded by WP_025728224.1.
- Acetyl-CoA + Butanoyl-CoA ⇌ 3-Oxohexanoyl-CoA + Coenzyme A in the cytosol. Acetyl-CoA C-acyltransferase (butanoyl-CoA) (r) (EC 2.3.1.9), encoded by WP_025728224.1.
- Acetyl-CoA + Hexanoyl-CoA (n-C6:0CoA) ⇌ 3-Oxooctanoyl-CoA + Coenzyme A in the cytosol. Acetyl-CoA C-acyltransferase (hexanoyl-CoA) (r) (EC 2.3.1.9), no gene assigned.
- 3-Oxooctanoyl-CoA + H+ + Nicotinamide adenine dinucleotide - reduced ⇌ (S)-3-Hydroxyoctanoyl-CoA + Nicotinamide adenine dinucleotide in the cytosol. 3-hydroxyacyl-CoA dehydrogenase (3-oxooctanoyl-CoA) (EC 1.1.1.35), no gene assigned.
- (S)-3-Hydroxyoctanoyl-CoA ⇌ H2O + Trans-Oct-2-enoyl-CoA in the cytosol. 3-hydroxyacyl-CoA dehydratase (3-hydroxyoctanoyl-CoA) (EC 4.2.1.74), no gene assigned.
- Flavin adenine dinucleotide oxidized + Octanoyl-CoA (n-C8:0CoA) ⇌ Flavin adenine dinucleotide reduced + Trans-Oct-2-enoyl-CoA in the cytosol. Acyl-CoA dehydrogenase (octanoyl-CoA) (EC 1.3.99.3), no gene assigned.
- Acetyl-CoA + Octanoyl-CoA (n-C8:0CoA) ⇌ 3-Oxodecanoyl-CoA + Coenzyme A in the cytosol. Acetyl-CoA C-acyltransferase (octanoyl-CoA) (r) (EC 2.3.1.9), no gene assigned.
- Acetyl-CoA + Dodecanoyl-CoA (n-C12:0CoA) ⇌ 3-Oxotetradecanoyl-CoA + Coenzyme A in the cytosol. Acetyl-CoA C-acyltransferase (dodecanoyl-CoA) (r) (EC 2.3.1.9), no gene assigned.
- Acetyl-CoA + ATP + Bicarbonate → ADP + H+ + Malonyl-CoA + Phosphate in the cytosol. Acetyl-CoA carboxylase (EC 6.4.1.2), no gene assigned.
- Acyl carrier protein + Malonyl-CoA ⇌ Coenzyme A + Malonyl-[acyl-carrier protein] in the cytosol. Malonyl-CoA-ACP transacylase (EC 2.3.1.86), no gene assigned.
- Dodecanoyl-CoA (n-C12:0CoA) + Flavin adenine dinucleotide oxidized → Trans-Dodec-2-enoyl-CoA + Flavin adenine dinucleotide reduced in the cytosol. Acyl-CoA dehydrogenase (dodecanoyl-CoA) (EC 1.3.99.3), no gene assigned.
- (S)-3-Hydroxydodecanoyl-CoA ⇌ Trans-Dodec-2-enoyl-CoA + H2O in the cytosol. 3-hydroxyacyl-CoA dehydratase (3-hydroxydodecanoyl-CoA) (EC 4.2.1.74), no gene assigned.
- (S)-3-Hydroxydecanoyl-CoA ⇌ Trans-Dec-2-enoyl-CoA + H2O in the cytosol. 3-hydroxyacyl-CoA dehydratase (3-hydroxydecanoyl-CoA) (EC 4.2.1.74), no gene assigned.
- (S)-3-Hydroxydecanoyl-CoA + Nicotinamide adenine dinucleotide → 3-Oxodecanoyl-CoA + H+ + Nicotinamide adenine dinucleotide - reduced in the cytosol. 3-hydroxyacyl-CoA dehydrogenase (3-oxodecanoyl-CoA) (EC 1.1.1.35), no gene assigned.
- (S)-3-Hydroxydodecanoyl-CoA + Nicotinamide adenine dinucleotide → 3-Oxododecanoyl-CoA + H+ + Nicotinamide adenine dinucleotide - reduced in the cytosol. 3-hydroxyacyl-CoA dehydrogenase (3-oxododecanoyl-CoA) (EC 1.1.1.35), no gene assigned.